Organism: Streptomyces aquilus. Proteins placed by automatic annotation (unreviewed entries).

Sub-pathway: IMP from hypoxanthine
Step 1 of 1: hypoxanthine phosphoribosyltransferase (EC 2.4.2.8). Genes: hpt (EJC51_27320, A0A3S9IGF7)
  IMP + diphosphate = hypoxanthine + 5-phospho-alpha-D-ribose 1-diphosphate [RHEA:17973]
  GMP + diphosphate = guanine + 5-phospho-alpha-D-ribose 1-diphosphate [RHEA:25424]

Pathway: IMP biosynthesis via salvage pathway (purine metabolism) in Streptomyces aquilus.
